Pathway: Type I diabetes mellitus - Sciurus carolinensis (gray squirrel)
KEGG pathway ncar04940
Organism: Sciurus carolinensis (gray squirrel) (Eukaryotes > Animals > Mammals > Rodents)
The steps and any description are KEGG's general ones. This genome's genes are matched to them by orthology.
Class: Human Diseases > Endocrine and metabolic disease

Interactions and regulation (reference wiring, genes placed by orthology):
  Key: -> activation, -| inhibition, => induced expression, =| repressed expression, --- binding, -+- dissociation, ..> indirect effect, -/- lost interaction, ... state change.
  Cd80/Cd86 -> Cd28
  Faslg -> Fas

Genes:
  Cpe (124983676): carboxypeptidase E [K01294; EC 3.4.17.10]
  124977087: granzyme B-like [K01353; EC 3.4.21.79]
  124977147: granzyme B-like [K01353; EC 3.4.21.79]
  Gad2 (124961042): glutamate decarboxylase 2 [K01580; EC 4.1.1.15]
  Gad1 (124979654): glutamate decarboxylase 1 [K01580; EC 4.1.1.15]
  Tnf (124988890): tumor necrosis factor superfamily, member 2 [K03156]
  Hspd1 (124979639): 60 kDa heat shock protein, mitochondrial [K04077; EC 5.6.1.7]
  124979988: 60 kDa heat shock protein, mitochondrial-like [K04077; EC 5.6.1.7]
  Il1a (124963656): interleukin 1 alpha [K04383]
  Faslg (124962014): tumor necrosis factor ligand superfamily member 6 [K04389]
  Fas (124984583): tumor necrosis factor receptor superfamily member 6-like isoform X1 [K04390]
  Ins (124960685): insulin [K04526]
  Ifng (124983352): interferon gamma [K04687]
  Il12a (124993138): interleukin 12A [K05406]
  Cd80 (124992324): CD80 antigen [K05412]
  Cd86 (124992309): T-lymphocyte activation antigen CD86-like isoform X1 [K05413]
  Il12b (124987404): interleukin 12B [K05425]
  Il2 (124994815): interleukin 2 [K05429]
  Lta (124989577): lymphotoxin alpha (TNF superfamily, member 1) [K05468]
  Cd28 (124980653): CD28 antigen [K06470]
  124988087: putative HLA class I histocompatibility antigen, alpha chain H isoform X1 [K06751]
  124988293: class I histocompatibility antigen, Gogo-B*0102 alpha chain-like isoform X1 [K06751]
  124988294: class I histocompatibility antigen, Gogo-OKO alpha chain-like [K06751]
  124988326: HLA class I histocompatibility antigen, alpha chain G-like isoform X1 [K06751]
  124988327: class I histocompatibility antigen, Gogo-C*0203 alpha chain-like isoform X1 [K06751]
  124988380: class I histocompatibility antigen, Gogo-B*0101 alpha chain-like [K06751]
  124989788: patr class I histocompatibility antigen, A-126 alpha chain-like isoform X1 [K06751]
  124988626: HLA class II histocompatibility antigen, DRB1 beta chain-like [K06752]
  124988659: mamu class II histocompatibility antigen, DR alpha chain-like [K06752]
  124988700: HLA class II histocompatibility antigen, DO alpha chain-like [K06752]
  124988738: HLA class II histocompatibility antigen, DP alpha 1 chain-like [K06752]
  124988813: HLA class II histocompatibility antigen, DQ beta 1 chain-like [K06752]
  124988856: HLA class II histocompatibility antigen, DM beta chain-like [K06752]
  124988891: HLA class II histocompatibility antigen, DM alpha chain [K06752]
  124988896: HLA class II histocompatibility antigen, DO beta chain-like [K06752]
  124988919: HLA class II histocompatibility antigen, DQ alpha 2 chain-like [K06752]
  124988998: HLA class II histocompatibility antigen, DQ alpha 1 chain-like [K06752]
  124989317: HLA class II histocompatibility antigen, DP beta 1 chain-like [K06752]
  124989318: HLA class II histocompatibility antigen, DQ beta 1 chain-like [K06752]
  124989319: HLA class II histocompatibility antigen, DRB1 beta chain-like [K06752]
  Ptprn (124981005): receptor-type tyrosine-protein phosphatase-like N isoform X1 [K07817; EC 3.1.3.48]
  Ptprn2 (124991581): receptor-type tyrosine-protein phosphatase N2-like isoform X1 [K07817; EC 3.1.3.48]
  Prf1 (124984985): perforin 1 [K07818]
  Ica1 (124990545): islet cell auto antigen 1 [K19863]
